Fatty acid beta-oxidation in Frankia casuarinae

Class: Lipid metabolism. Proteins placed by automatic annotation (unreviewed entries).

Member: 3-hydroxyacyl-CoA dehydrogenase (EC 1.1.1.35). Genes: Francci3_1329 (Q2JDD6)
  a (3S)-3-hydroxyacyl-CoA + NAD(+) = a 3-oxoacyl-CoA + NADH + H(+) [RHEA:22432]
